A KEGG organism pathway
Organism: Turneriella parva (Prokaryotes > Bacteria > Spirochaetota > Turneriella)
Derived from the reference map by orthology, which does not show that the pathway is active here.

Reaction sequence 1 (genes listed for only part of it)
(1) L-Aspartate => 4-Phospho-L-aspartate. ATP + L-Aspartate <=> ADP + 4-Phospho-L-aspartate (R00480, EC 2.7.2.4). Catalysed by aspartate kinase: Turpa_0262.
(2) 4-Phospho-L-aspartate => L-Aspartate 4-semialdehyde. L-Aspartate 4-semialdehyde + Orthophosphate + NADP+ <=> 4-Phospho-L-aspartate + NADPH + H+ (R02291, EC 1.2.1.11). Catalysed by aspartate-semialdehyde dehydrogenase: Turpa_2404.
(3) L-Aspartate 4-semialdehyde => (2S,4S)-4-Hydroxy-2,3,4,5-tetrahydrodipicolinate. L-Aspartate 4-semialdehyde + Pyruvate <=> (2S,4S)-4-Hydroxy-2,3,4,5-tetrahydrodipicolinate + H2O (R10147, EC 4.3.3.7). Catalysed by 4-hydroxy-tetrahydrodipicolinate synthase: Turpa_2394.
(4) (2S,4S)-4-Hydroxy-2,3,4,5-tetrahydrodipicolinate => 2,3,4,5-Tetrahydrodipicolinate. 2,3,4,5-Tetrahydrodipicolinate + NAD+ + H2O <=> (2S,4S)-4-Hydroxy-2,3,4,5-tetrahydrodipicolinate + NADH + H+ (R04198, EC 1.17.1.8). Catalysed by 4-hydroxy-tetrahydrodipicolinate reductase: Turpa_2395. Alternatively: 2,3,4,5-Tetrahydrodipicolinate + NADP+ + H2O <=> (2S,4S)-4-Hydroxy-2,3,4,5-tetrahydrodipicolinate + NADPH + H+ (R04199, EC 1.17.1.8). Catalysed by 4-hydroxy-tetrahydrodipicolinate reductase: Turpa_2395.
(5) 2,3,4,5-Tetrahydrodipicolinate => N-Succinyl-2-L-amino-6-oxoheptanedioate. Succinyl-CoA + 2,3,4,5-Tetrahydrodipicolinate + H2O <=> CoA + N-Succinyl-2-L-amino-6-oxoheptanedioate (R04365, EC 2.3.1.117). Catalysed by 2,3,4,5-tetrahydropyridine-2,6-dicarboxylate N-succinyltransferase: Turpa_2480.
(6) N-Succinyl-2-L-amino-6-oxoheptanedioate <=> N-Succinyl-LL-2,6-diaminoheptanedioate. N-Succinyl-LL-2,6-diaminoheptanedioate + 2-Oxoglutarate <=> N-Succinyl-2-L-amino-6-oxoheptanedioate + L-Glutamate (R04475, EC 2.6.1.17). Catalysed by acetylornithine/N-succinyldiaminopimelate aminotransferase: Turpa_3884.
(7) N-Succinyl-LL-2,6-diaminoheptanedioate => LL-2,6-Diaminoheptanedioate. Reaction R02734. No gene is listed for this step.
(8) LL-2,6-Diaminoheptanedioate <=> meso-2,6-Diaminoheptanedioate (R02735, EC 5.1.1.7). Catalysed by diaminopimelate epimerase: Turpa_4134.
(9) meso-2,6-Diaminoheptanedioate => L-Lysine. meso-2,6-Diaminoheptanedioate <=> L-Lysine + CO2 (R00451, EC 4.1.1.20). Catalysed by diaminopimelate decarboxylase: Turpa_0629.

Further reactions
- meso-2,6-Diaminoheptanedioate => UDP-N-acetylmuramoyl-L-alanyl-gamma-D-glutamyl-meso-2,6-diaminopimelate. ATP + UDP-N-acetylmuramoyl-L-alanyl-D-glutamate + meso-2,6-Diaminoheptanedioate <=> ADP + Orthophosphate + UDP-N-acetylmuramoyl-L-alanyl-gamma-D-glutamyl-meso-2,6-diaminopimelate (R02788, EC 6.3.2.13). Catalysed by UDP-N-acetylmuramoyl-L-alanyl-D-glutamate--2,6-diaminopimelate ligase: Turpa_0968.
- UDP-N-acetylmuramoyl-L-alanyl-gamma-D-glutamyl-meso-2,6-diaminopimelate => UDP-N-acetylmuramoyl-L-alanyl-D-glutamyl-6-carboxy-L-lysyl-D-alanyl-D-alanine. ATP + UDP-N-acetylmuramoyl-L-alanyl-gamma-D-glutamyl-meso-2,6-diaminopimelate + D-Alanyl-D-alanine <=> ADP + Orthophosphate + UDP-N-acetylmuramoyl-L-alanyl-D-glutamyl-6-carboxy-L-lysyl-D-alanyl-D-alanine (R04617, EC 6.3.2.10). Catalysed by UDP-N-acetylmuramoyl-tripeptide--D-alanyl-D-alanine ligase: Turpa_2166.
- L-Homoserine <=> L-Aspartate 4-semialdehyde. L-Homoserine + NAD+ <=> L-Aspartate 4-semialdehyde + NADH + H+ (R01773, EC 1.1.1.3). Catalysed by homoserine dehydrogenase: Turpa_2739.
- L-Homoserine <=> L-Aspartate 4-semialdehyde. L-Homoserine + NADP+ <=> L-Aspartate 4-semialdehyde + NADPH + H+ (R01775, EC 1.1.1.3). Catalysed by homoserine dehydrogenase: Turpa_2739.

The pathway described above: Lysine biosynthesis - Turneriella parva
KEGG pathway tpx00300
Class: Metabolism > Amino acid metabolism
